A KEGG organism pathway
Organism: Cutibacterium granulosum (Prokaryotes > Bacteria > Actinomycetota > Cutibacterium)
Genes are placed on KEGG's reference pathway by orthology. The organism may not use every step.

## Genes
- rpoB (4412665_00057): DNA-directed RNA polymerase subunit beta [K03043; EC 2.7.7.6]
- rpoC (4412665_00056): DNA-directed RNA polymerase subunit beta' [K03046; EC 2.7.7.6]
- rpoA (4412665_00009): DNA-directed RNA polymerase subunit alpha [K03040; EC 2.7.7.6]
- 4412665_01319: DNA-directed RNA polymerase subunit omega [K03060; EC 2.7.7.6]

Name of this pathway: RNA polymerase - Cutibacterium granulosum
KEGG pathway cgrn03020
Class: Genetic Information Processing > Transcription
